Thiamine diphosphate biosynthesis in Thermoanaerobacter kivui

Class: Cofactor biosynthesis. Proteins placed by automatic annotation (unreviewed entries).

Sub-pathway: 4-methyl-5-(2-phosphoethyl)-thiazole from 5-(2-hydroxyethyl)-4-methylthiazole
Step 1 of 1: hydroxyethylthiazole kinase (EC 2.7.1.50). Genes: thiM (TKV_c03020, A0A097ANW4)
  5-(2-hydroxyethyl)-4-methylthiazole + ATP = 4-methyl-5-(2-phosphooxyethyl)-thiazole + ADP + H(+) [RHEA:24212]

Sub-pathway: thiamine phosphate from 4-amino-2-methyl-5-diphosphomethylpyrimidine and 4-methyl-5-(2-phosphoethyl)-thiazole
Step 1 of 1: thiamine phosphate synthase (EC 2.5.1.3). Genes: thiE2 (TKV_c08390, A0A097AQC0)
  2-[(2R,5Z)-2-carboxy-4-methylthiazol-5(2H)-ylidene]ethyl phosphate + 4-amino-2-methyl-5-(diphosphooxymethyl)pyrimidine + 2 H(+) = thiamine phosphate + CO2 + diphosphate [RHEA:47844]
  2-(2-carboxy-4-methylthiazol-5-yl)ethyl phosphate + 4-amino-2-methyl-5-(diphosphooxymethyl)pyrimidine + 2 H(+) = thiamine phosphate + CO2 + diphosphate [RHEA:47848]
  4-methyl-5-(2-phosphooxyethyl)-thiazole + 4-amino-2-methyl-5-(diphosphooxymethyl)pyrimidine + H(+) = thiamine phosphate + diphosphate [RHEA:22328]
Step 1 of 1: thiamine phosphate synthase (EC 2.5.1.3). Genes: thiE1 (TKV_c03010, A0A097ANX1)
  2-(2-carboxy-4-methylthiazol-5-yl)ethyl phosphate + 4-amino-2-methyl-5-(diphosphooxymethyl)pyrimidine + 2 H(+) = thiamine phosphate + CO2 + diphosphate [RHEA:47848]
  4-methyl-5-(2-phosphooxyethyl)-thiazole + 4-amino-2-methyl-5-(diphosphooxymethyl)pyrimidine + H(+) = thiamine phosphate + diphosphate [RHEA:22328]
  2-[(2R,5Z)-2-carboxy-4-methylthiazol-5(2H)-ylidene]ethyl phosphate + 4-amino-2-methyl-5-(diphosphooxymethyl)pyrimidine + 2 H(+) = thiamine phosphate + CO2 + diphosphate [RHEA:47844]

Not placed at a step:
Member: tRNA uracil 4-sulfurtransferase (EC 2.8.1.4). Genes: thiI (TKV_c15580, A0A097ASC3)
  [ThiI sulfur-carrier protein]-S-sulfanyl-L-cysteine + a uridine in tRNA + 2 reduced [2Fe-2S]-[ferredoxin] + ATP + H(+) = [ThiI sulfur-carrier protein]-L-cysteine + a 4-thiouridine in tRNA + 2 oxidized [2Fe-2S]-[ferredoxin] + AMP + diphosphate [RHEA:24176]
  [ThiS sulfur-carrier protein]-C-terminal Gly-Gly-AMP + S-sulfanyl-L-cysteinyl-[cysteine desulfurase] + AH2 = [ThiS sulfur-carrier protein]-C-terminal-Gly-aminoethanethioate + L-cysteinyl-[cysteine desulfurase] + A + AMP + 2 H(+) [RHEA:43340]
Member: phosphomethylpyrimidine synthase (EC 4.1.99.17). Genes: thiC (TKV_c18650, A0A097AT85)
  5-amino-1-(5-phospho-beta-D-ribosyl)imidazole + S-adenosyl-L-methionine = 4-amino-2-methyl-5-(phosphooxymethyl)pyrimidine + CO + 5'-deoxyadenosine + formate + L-methionine + 3 H(+) [RHEA:24840]
Member: thiazole synthase (EC 2.8.1.10). Genes: thiG (TKV_c08360, A0A097AQD8)
  [ThiS sulfur-carrier protein]-C-terminal-Gly-aminoethanethioate + 2-iminoacetate + 1-deoxy-D-xylulose 5-phosphate = [ThiS sulfur-carrier protein]-C-terminal Gly-Gly + 2-[(2R,5Z)-2-carboxy-4-methylthiazol-5(2H)-ylidene]ethyl phosphate + 2 H2O + H(+) [RHEA:26297]
